Organism: Piliocolobus tephrosceles. Proteins placed by automatic annotation (unreviewed entries).

Sub-pathway: AMP from 3',5'-cyclic AMP
Step 1 of 1: 3',5'-cyclic-AMP phosphodiesterase (EC 3.1.4.53). Genes: PDE4B (A0A8C9H442), PDE4D (A0A8C9H583), PDE4C (A0A8C9I639), PDE4A (A0A8C9IDW7), ENSPTEG00000034730.1 (A0A8C9IJ55)
  3',5'-cyclic AMP + H2O = AMP + H(+) [RHEA:25277]

Not placed at a step:
Other members. Genes: PDE8A (A0A8C9GJ66)

Pathway: 3',5'-cyclic AMP degradation (purine metabolism) in Piliocolobus tephrosceles.
